# Alanine, aspartate and glutamate metabolism - Lacticaseibacillus pabuli
KEGG pathway lpab00250
Organism: Lacticaseibacillus pabuli (Prokaryotes > Bacteria > Bacilli > Lacticaseibacillus)
Genes are placed on KEGG's reference pathway by orthology. The organism may not use every step.
Only part of this genome's gene assignments is listed here.
Class: Metabolism > Amino acid metabolism

## Reactions
L-Glutamate <=> Ammonia + 2-Oxoglutarate. L-Glutamate + NADP+ + H2O <=> 2-Oxoglutarate + Ammonia + NADPH + H+ (R00248, EC 1.4.1.4). Catalysed by glutamate dehydrogenase (NADP+): gdhA (PQ472_10530).
L-Glutamate => L-Glutamine. ATP + L-Glutamate + Ammonia <=> ADP + Orthophosphate + L-Glutamine (R00253, EC 6.3.1.2). Catalysed by glutamine synthetase: glnA (PQ472_04980).
L-Glutamine => Ammonia + L-Glutamate. L-Glutamine + H2O <=> L-Glutamate + Ammonia (R00256, EC 3.5.1.2). Catalysed by phosphoribosylformylglycinamidine synthase subunit PurQ / glutaminase: purQ (PQ472_10625).
L-Glutamine => D-Glucosamine 6-phosphate. L-Glutamine + D-Fructose 6-phosphate <=> L-Glutamate + D-Glucosamine 6-phosphate (R00768, EC 2.6.1.16). Catalysed by glutamine---fructose-6-phosphate transaminase (isomerizing): glmS (PQ472_08075).
L-Glutamine => 5-Phosphoribosylamine. 5-Phosphoribosylamine + Diphosphate + L-Glutamate <=> L-Glutamine + 5-Phospho-alpha-D-ribose 1-diphosphate + H2O (R01072, EC 2.4.2.14). Catalysed by amidophosphoribosyltransferase: purF (PQ472_10635).
L-Aspartate => L-Asparagine. ATP + L-Aspartate + Ammonia <=> AMP + Diphosphate + L-Asparagine (R00483, EC 6.3.1.1). Catalysed by aspartate--ammonia ligase: asnA (PQ472_03490).
N6-(1,2-Dicarboxyethyl)-AMP => Fumarate. N6-(1,2-Dicarboxyethyl)-AMP <=> Fumarate + AMP (R01083, EC 4.3.2.2). Catalysed by adenylosuccinate lyase: purB (PQ472_04245).
N-(L-Arginino)succinate => Fumarate. N-(L-Arginino)succinate <=> Fumarate + L-Arginine (R01086, EC 4.3.2.1). Catalysed by argininosuccinate lyase: argH (PQ472_08100).
